Organism: Paenibacillus lentus. Proteins placed by automatic annotation (unreviewed entries).

Sub-pathway: D-xylulose 5-phosphate from L-arabinose (bacterial route)
Step 1 of 3: L-arabinose isomerase (EC 5.3.1.4). Genes: araA (EIM92_16370, A0A3S8RXK0)
  beta-L-arabinopyranose = L-ribulose [RHEA:14821]

Pathway: L-arabinose degradation via L-ribulose (carbohydrate degradation) in Paenibacillus lentus.
